Granulibacter bethesdensis NIH1.4
=================================

Carbohydrate-active enzymes of this genome, by CAZy family (locus or protein name [GenBank protein]).
Taxonomy ID: 364410
Lineage: cellular organisms; Bacteria; Pseudomonadati; Pseudomonadota; Alphaproteobacteria; Acetobacterales; Acetobacteraceae; Granulibacter
Glycoside Hydrolases (GH) in 23 proteins; GlycosylTransferases (GT) in 53 proteins; Carbohydrate Esterases (CE) in 2 proteins; Carbohydrate-Binding Modules (CBM) in 4 proteins

GH3 (1): GbCGDNIH1I4_1258 [APH64673.1]
GH13 (3): GbCGDNIH1I4_0747 [APH64143.1]; GbCGDNIH1I4_0751 [APH64147.1]; GbCGDNIH1I4_0752 [APH64148.1]
GH15 (1): GbCGDNIH1I4_1316 [APH64731.1]
GH23 (4): GbCGDNIH1I4_1194 [APH64606.1]; GbCGDNIH1I4_1851 [APH65299.1]; GbCGDNIH1I4_1438 [APH64858.1]; GbCGDNIH1I4_1817 [APH65262.1]
GH77 (1): GbCGDNIH1I4_0748 [APH64144.1]
GH102 (1): GbCGDNIH1I4_2333 [APH65798.1]
GH103 (1): GbCGDNIH1I4_1070 [APH64476.1]
GH108 (1): GbCGDNIH1I4_1548 [APH64976.1]
GH176 (1): GbCGDNIH1I4_2158 [APH65617.1]
GH186 (2): GbCGDNIH1I4_0647 [APH64036.1]; GbCGDNIH1I4_0985 [APH64390.1]
GHnc (3): GbCGDNIH1I4_0673 [APH64064.1]; GbCGDNIH1I4_0503 [APH63887.1]; GbCGDNIH1I4_1768 [APH65212.1]
GT2 (9): GbCGDNIH1I4_0106 [APH63469.1]; GbCGDNIH1I4_1979 [APH65433.1]; GbCGDNIH1I4_0717 [APH64111.1]; GbCGDNIH1I4_0324 [APH63700.1]; GbCGDNIH1I4_0984 [APH64389.1]; GbCGDNIH1I4_2416 [APH65887.1]; GbCGDNIH1I4_1141 [APH64551.1]; GbCGDNIH1I4_1450 [APH64870.1]; GbCGDNIH1I4_1464 [APH64885.1]
GT2+GT2 (2): GbCGDNIH1I4_2152 [APH65611.1]; GbCGDNIH1I4_2390 [APH65861.1]
GT2+GT4 (1): GbCGDNIH1I4_1539 [APH64967.1]
GT2+GT4+GT2 (1): GbCGDNIH1I4_0744 [APH64140.1]
GT2+GTnc (1): GbCGDNIH1I4_0196 [APH63563.1]
GT4 (11): GbCGDNIH1I4_0327 [APH63703.1]; GbCGDNIH1I4_0649 [APH64039.1]; GbCGDNIH1I4_1389 [APH64805.1]; GbCGDNIH1I4_0478 [APH63861.1]; GbCGDNIH1I4_0248 [APH63617.1]; GbCGDNIH1I4_1752 [APH65195.1]; GbCGDNIH1I4_0198 [APH63565.1]; GbCGDNIH1I4_1984 [APH65438.1]; GbCGDNIH1I4_2247 [APH65709.1]; GbCGDNIH1I4_0536 [APH63921.1]; GbCGDNIH1I4_0244 [APH63613.1]
GT4+GT2 (1): GbCGDNIH1I4_0743 [APH64139.1]
GT5 (1): GbCGDNIH1I4_2341 [APH65807.1]
GT9 (3): GbCGDNIH1I4_0328 [APH63704.1]; GbCGDNIH1I4_1534 [APH64962.1]; GbCGDNIH1I4_1985 [APH65439.1]
GT19 (1): GbCGDNIH1I4_1441 [APH64861.1]
GT20 (2): GbCGDNIH1I4_0746 [APH64142.1]; GbCGDNIH1I4_1731 [APH65173.1]
GT21 (1): GbCGDNIH1I4_2402 [APH65873.1]
GT28 (1): GbCGDNIH1I4_0429 [APH63808.1]
GT30 (1): GbCGDNIH1I4_2245 [APH65707.1]
GT35 (1): GbCGDNIH1I4_2414 [APH65885.1]
GT51 (3): GbCGDNIH1I4_0281 [APH63651.1]; GbCGDNIH1I4_2355 [APH65823.1]; GbCGDNIH1I4_0369 [APH63747.1]
GT112 (2): GbCGDNIH1I4_0456 [APH63837.1]; GbCGDNIH1I4_1646 [APH65081.1]
GT119 (2): GbCGDNIH1I4_1466 [APH64887.1]; GbCGDNIH1I4_0430 [APH63809.1]
GTnc (5): GbCGDNIH1I4_0062 [APH63422.1]; GbCGDNIH1I4_0060 [APH63420.1]; GbCGDNIH1I4_2222 [APH65684.1]; GbCGDNIH1I4_1501 [APH64925.1]; GbCGDNIH1I4_0228 [APH63595.1]
CE4 (1): GbCGDNIH1I4_0418 [APH63797.1]
CE11 (1): GbCGDNIH1I4_0422 [APH63801.1]
CBM48+GH13 (4): GbCGDNIH1I4_0916 [APH64319.1]; GbCGDNIH1I4_0750 [APH64146.1]; GbCGDNIH1I4_0749 [APH64145.1]; GbCGDNIH1I4_2172 [APH65631.1]